Organism: Mus musculus (translated from human by orthology)

Regulation collected from pathway and interaction resources:
Foxp3 (Forkhead box protein P3) regulates transcription of [this gene product] [HTRIdb; PMID 20554955]

Target: Ano3
Identifier: A2AHL1
Protein name: Anoctamin-3